A KEGG organism pathway
Organism: Streptococcus tangpeifui (Prokaryotes > Bacteria > Bacilli > Streptococcus)
Derived from the reference map by orthology, which does not show that the pathway is active here.
Only part of this genome's gene assignments is listed here.

## Reactions
  2-Oxoadipate => Glutaryl-CoA. 2-Oxoadipate + CoA + NAD+ <=> Glutaryl-CoA + CO2 + NADH + H+ (R01933, EC 1.2.1.-). Catalysed by dihydrolipoyl dehydrogenase: lpdA (ACFSN5_03235).

The pathway described above: Tryptophan metabolism - Streptococcus tangpeifui
KEGG pathway stag00380
Class: Metabolism > Amino acid metabolism
